A KEGG organism pathway
Organism: Babesia bovis (Eukaryotes > Protists > Alveolates > Apicomplexans)
Derived from the reference map by orthology, which does not show that the pathway is active here.

[Reactions]
- Riboflavin => FMN. ATP + Riboflavin <=> ADP + FMN (R00549, EC 2.7.1.26). Catalysed by riboflavin kinase / FMN hydrolase: BBOV_I003450.
- FMN => FAD. ATP + FMN <=> Diphosphate + FAD (R00161, EC 2.7.7.2). Catalysed by FAD synthetase: BBOV_I002340.
- FMN => Riboflavin. FMN + H2O <=> Riboflavin + Orthophosphate (R00548, EC 3.1.3.102, 3.1.3.2). Catalysed by tartrate-resistant acid phosphatase type 5: BBOV_I004700; riboflavin kinase / FMN hydrolase: BBOV_I003450.

This pathway is Riboflavin metabolism - Babesia bovis.
KEGG pathway bbo00740
Class: Metabolism > Metabolism of cofactors and vitamins
